Polypeptide chain elongation in Sodalis ligni

Class: Protein biosynthesis. Proteins placed by automatic annotation (unreviewed entries).

Other members. Genes: efp (EZJ58_4557, A0A4R1NH47)
